Quorum sensing - Streptomyces rubrolavendulae
KEGG pathway srn02024
Organism: Streptomyces rubrolavendulae (Prokaryotes > Bacteria > Actinomycetota > Streptomyces)
Genes are placed on KEGG's reference pathway by orthology. The organism may not use every step.
Class: Cellular Processes > Cellular community - prokaryotes

Genes:
trpE_1 (A4G23_01227): Anthranilate synthase component 1 [K01657; EC 4.1.3.27]
lasA (A4G23_01477): Protease LasA precursor [K08642; EC 3.4.24.-]
aroH_2 (A4G23_05418): Phospho-2-dehydro-3-deoxyheptonate aldolase [K01626; EC 2.5.1.54]
aroH_1 (A4G23_01305): Phospho-2-dehydro-3-deoxyheptonate aldolase [K01626; EC 2.5.1.54]
phzD (A4G23_05417): putative isochorismatase [K20261; EC 3.3.2.15]
trpG (A4G23_01307): Anthranilate synthase component 2 [K13063; EC 2.6.1.86]
trpE_2 (A4G23_05416): Anthranilate synthase component 1 [K13063; EC 2.6.1.86]
kdpE (A4G23_04363): KDP operon transcriptional regulatory protein KdpE [K07667]
braC (A4G23_01201): Leucine-, isoleucine-, valine-, threonine-, and alanine-binding protein precursor [K01999]
A4G23_02332: hypothetical protein [K01999]
livH_2 (A4G23_01200): High-affinity branched-chain amino acid transport system permease protein LivH [K01997]
livH_1 (A4G23_01199): High-affinity branched-chain amino acid transport system permease protein LivH [K01998]
tcyN (A4G23_01198): L-cystine import ATP-binding protein TcyN [K01995]
livF_1 (A4G23_00983): High-affinity branched-chain amino acid transport ATP-binding protein LivF [K01996]
livF_2 (A4G23_01197): High-affinity branched-chain amino acid transport ATP-binding protein LivF [K01996]
pel_2 (A4G23_01105): Pectate lyase precursor [K01728; EC 4.2.2.2]
pel_3 (A4G23_02893): Pectate lyase precursor [K01728; EC 4.2.2.2]
pel_1 (A4G23_00035): Pectate trisaccharide-lyase precursor [K01728; EC 4.2.2.2]
A4G23_01320: Long-chain-fatty-acid--CoA ligase FadD15 [K01897; EC 6.2.1.3]
A4G23_04968: Long-chain-fatty-acid--CoA ligase FadD15 [K01897; EC 6.2.1.3]
A4G23_01623: Long-chain-fatty-acid--CoA ligase FadD15 [K01897; EC 6.2.1.3]
crp_1 (A4G23_03017): cAMP receptor protein [K10914]
crp_2 (A4G23_04597): cAMP-activated global transcriptional regulator CRP [K10914]
manA_3 (A4G23_00338): Mannan endo-1,4-beta-mannosidase precursor [K01218; EC 3.2.1.78]
ribD (A4G23_00694): Riboflavin biosynthesis protein RibD [K11752; EC 3.5.4.26, 1.1.1.193]
oppA_2 (A4G23_03736): Oligopeptide-binding protein OppA precursor [K15580]
dppB_2 (A4G23_03737): Dipeptide transport system permease protein DppB [K15581]
gsiD_1 (A4G23_03738): Glutathione transport system permease protein GsiD [K15582]
oppD_2 (A4G23_03739): Oligopeptide transport ATP-binding protein OppD [K15583]
oppF_2 (A4G23_03740): Oligopeptide transport ATP-binding protein OppF [K10823]
ddpA_1 (A4G23_00607): putative D,D-dipeptide-binding periplasmic protein DdpA precursor [K02035]
dppA_1 (A4G23_04045): Periplasmic dipeptide transport protein precursor [K02035]
ddpA_2 (A4G23_00888): putative D,D-dipeptide-binding periplasmic protein DdpA precursor [K02035]
oppA_1 (A4G23_00889): Oligopeptide-binding protein OppA precursor [K02035]
ddpA_3 (A4G23_03517): putative D,D-dipeptide-binding periplasmic protein DdpA precursor [K02035]
appA (A4G23_05292): Oligopeptide-binding protein AppA precursor [K02035]
A4G23_03729: putative monoacyl phosphatidylinositol tetramannoside-binding protein LpqW precursor [K02035]
mppA (A4G23_03732): Periplasmic murein peptide-binding protein precursor [K02035]
dppB_3 (A4G23_04046): Dipeptide transport system permease protein DppB [K02033]
dppB_4 (A4G23_05293): Dipeptide transport system permease protein DppB [K02033]
dppB_1 (A4G23_03733): Dipeptide transport system permease protein DppB [K02033]
gsiD_2 (A4G23_04047): Glutathione transport system permease protein GsiD [K02034]
oppC (A4G23_05294): Oligopeptide transport system permease protein OppC [K02034]
dppC (A4G23_03731): Dipeptide transport system permease protein DppC [K02034]
oppD_4 (A4G23_05295): Oligopeptide transport ATP-binding protein OppD [K02031]
oppD_3 (A4G23_04048): Oligopeptide transport ATP-binding protein OppD [K02031]
oppD_1 (A4G23_03734): Oligopeptide transport ATP-binding protein OppD [K02031]
oppF_4 (A4G23_05296): Oligopeptide transport ATP-binding protein OppF [K02032]
oppF_1 (A4G23_03735): Oligopeptide transport ATP-binding protein OppF [K02032]
oppF_3 (A4G23_04049): Oligopeptide transport ATP-binding protein OppF [K02032]
yidC (A4G23_02743): Membrane protein insertase YidC [K03217]
misCA (A4G23_01902): Membrane protein insertase MisCA precursor [K03217]
A4G23_04576: Trypsin [K01318; EC 3.4.21.19]
bprV_1 (A4G23_00160): Extracellular basic protease precursor [K14645; EC 3.4.21.-]
bprV_3 (A4G23_04543): Extracellular basic protease precursor [K14645; EC 3.4.21.-]
A4G23_04784: bifunctional preprotein translocase subunit SecD/SecF [K12257]
A4G23_03314: preprotein translocase subunit SecE [K03073]
A4G23_01154: preprotein translocase subunit SecG [K03075]
A4G23_03388: preprotein translocase subunit SecY [K03076]
A4G23_00761: preprotein translocase subunit YajC [K03210]
A4G23_02004: preprotein translocase subunit SecA [K03070; EC 7.4.2.8]
ftsY (A4G23_04142): Signal recognition particle receptor FtsY [K03110]
ffh (A4G23_04148): Signal recognition particle protein [K03106; EC 3.6.5.4]
A4G23_00518: Lanthionine synthetase C-like protein [K20484; EC 3.13.2.4]
